Organism: Desulfosporosinus fructosivorans. Proteins placed by automatic annotation (unreviewed entries).

Sub-pathway: malonyl-CoA from acetyl-CoA
Step 1 of 1: biotin carboxylase (EC 6.3.4.14). Genes: accC (E4K67_13965, A0A4Z0R4Q6)
  N(6)-biotinyl-L-lysyl-[protein] + hydrogencarbonate + ATP = N(6)-carboxybiotinyl-L-lysyl-[protein] + ADP + phosphate + H(+) [RHEA:13501]
Step 1 of 1: acetyl-CoA carboxytransferase (EC 2.1.3.15). Genes: accD (E4K67_05335, A0A4Z0R7U1), accA (E4K67_05330, A0A4Z0R9Y1)
  N(6)-carboxybiotinyl-L-lysyl-[protein] + acetyl-CoA = N(6)-biotinyl-L-lysyl-[protein] + malonyl-CoA [RHEA:54728]

Pathway: malonyl-CoA biosynthesis (lipid metabolism) in Desulfosporosinus fructosivorans.
